Organism: Leucobacter massiliensis. Proteins placed by automatic annotation (unreviewed entries).

Sub-pathway: iminoaspartate from L-aspartate (oxidase route)
Step 1 of 1: L-aspartate oxidase (EC 1.4.3.16). Genes: B4915_13030 (A0A2S9QL39)
  L-aspartate + O2 = iminosuccinate + H2O2 [RHEA:25876]

Sub-pathway: nicotinate D-ribonucleotide from nicotinate
Step 1 of 1: nicotinate phosphoribosyltransferase (EC 6.3.4.21). Genes: B4915_08405 (A0A2S9QMT2)
  5-phospho-alpha-D-ribose 1-diphosphate + nicotinate + ATP + H2O = nicotinate beta-D-ribonucleotide + ADP + phosphate + diphosphate [RHEA:36163]

Sub-pathway: quinolinate from L-kynurenine
Step 2 of 3: kynureninase (EC 3.7.1.3). Genes: kynU (B4915_06875, A0A2S9QM30)
  3-hydroxy-L-kynurenine + H2O = 3-hydroxyanthranilate + L-alanine + H(+) [RHEA:25143]
  L-kynurenine + H2O = anthranilate + L-alanine + H(+) [RHEA:16813]

Sub-pathway: quinolinate from iminoaspartate
Step 1 of 1: quinolinate synthase (EC 2.5.1.72). Genes: nadA (B4915_13025, A0A2S9QL43)
  iminosuccinate + dihydroxyacetone phosphate = quinolinate + phosphate + 2 H2O + H(+) [RHEA:25888]

Sub-pathway: nicotinate D-ribonucleotide from quinolinate
Step 1 of 1: nicotinate-nucleotide diphosphorylase (carboxylating) (EC 2.4.2.19). Genes: B4915_13035 (A0A2S9QL38)
  nicotinate beta-D-ribonucleotide + CO2 + diphosphate = quinolinate + 5-phospho-alpha-D-ribose 1-diphosphate + 2 H(+) [RHEA:12733]

Sub-pathway: deamido-NAD(+) from nicotinate D-ribonucleotide
Step 1 of 1: nicotinate-nucleotide adenylyltransferase (EC 2.7.7.18). Genes: nadD (B4915_04660, A0A2S9QQL5)
  nicotinate beta-D-ribonucleotide + ATP + H(+) = deamido-NAD(+) + diphosphate [RHEA:22860]

Sub-pathway: NAD(+) from deamido-NAD(+) (ammonia route)
Step 1 of 1: NAD(+) synthase (EC 6.3.1.5). Genes: nadE (B4915_04890, A0A2S9QQN2)
  deamido-NAD(+) + NH4(+) + ATP = AMP + diphosphate + NAD(+) + H(+) [RHEA:21188]

Pathway: NAD(+) biosynthesis (cofactor biosynthesis) in Leucobacter massiliensis.
